Organism: Tarenaya hassleriana
Source: MapMan bin assignment (PLAZA 5.0)

Genes assigned to this bin (2):
- THA.LOC104800962
- THA.LOC104823187

MapMan bin: Nutrient uptake > metal homeostasis > copper > uptake transport > copper chaperone (CCH)
Identifier: 25.4.3.2.2
Parent bin: Nutrient uptake > metal homeostasis > copper > uptake transport
